Ubiquinone biosynthesis in Legionella wadsworthii

Class: Cofactor biosynthesis. Proteins placed by automatic annotation (unreviewed entries).

Member: 4-hydroxybenzoate polyprenyltransferase (EC 2.5.1.39). Genes: ubiA (NCTC11532_01602, A0A378LR74)
  all-trans-octaprenyl diphosphate + 4-hydroxybenzoate = 4-hydroxy-3-(all-trans-octaprenyl)benzoate + diphosphate [RHEA:27782]
Member: 2-methoxy-6-polyprenyl-1,4-benzoquinol methylase (EC 2.1.1.201); demethylmenaquinone methyltransferase (EC 2.1.1.163). Genes: ubiE (NCTC11532_00089, A0A378LQ10)
  a 2-methoxy-6-(all-trans-polyprenyl)benzene-1,4-diol + S-adenosyl-L-methionine = a 5-methoxy-2-methyl-3-(all-trans-polyprenyl)benzene-1,4-diol + S-adenosyl-L-homocysteine + H(+) [RHEA:28286]
  a 2-demethylmenaquinol + S-adenosyl-L-methionine = a menaquinol + S-adenosyl-L-homocysteine + H(+) [RHEA:42640]
Member: 3-demethylubiquinol 3-O-methyltransferase (EC 2.1.1.64); 2-polyprenyl-6-hydroxyphenol methylase (EC 2.1.1.222). Genes: ubiG (NCTC11532_01533, A0A378LU30)
  a 3-demethylubiquinol + S-adenosyl-L-methionine = a ubiquinol + S-adenosyl-L-homocysteine + H(+) [RHEA:44380]
  a 3-(all-trans-polyprenyl)benzene-1,2-diol + S-adenosyl-L-methionine = a 2-methoxy-6-(all-trans-polyprenyl)phenol + S-adenosyl-L-homocysteine + H(+) [RHEA:31411]
Member: 3-demethoxyubiquinol 3-hydroxylase (EC 1.14.99.60). Genes: coq7 (NCTC11532_00030, A0A378LPZ7)
  a 5-methoxy-2-methyl-3-(all-trans-polyprenyl)benzene-1,4-diol + AH2 + O2 = a 3-demethylubiquinol + A + H2O [RHEA:50908]
Other members. Genes: ubiB (NCTC11532_00087, A0A378LLY6), ubiJ (NCTC11532_00088, A0A378LMN8), yqiC (NCTC11532_02450, A0A378LV93), visC (NCTC11532_03019, A0A378LVR2), ubiH (NCTC11532_03020, A0A378LYC9)
